Organism: Pedococcus badiiscoriae. Proteins placed by automatic annotation (unreviewed entries).

Member: UDP-glucose--hexose-1-phosphate uridylyltransferase (EC 2.7.7.12). Genes: BJ986_002043 (A0A852WQF5)
  alpha-D-galactose 1-phosphate + UDP-alpha-D-glucose = alpha-D-glucose 1-phosphate + UDP-alpha-D-galactose [RHEA:13989]
Member: UDP-glucose 4-epimerase (EC 5.1.3.2). Genes: BJ986_001308 (A0A852WH20)
  UDP-alpha-D-glucose = UDP-alpha-D-galactose [RHEA:22168]

Pathway: galactose metabolism (carbohydrate metabolism) in Pedococcus badiiscoriae.
